EMBL GEMs Nocardia niwae NBRC 108934 DSM 45340: Nitrogen metabolism
Organism: Nocardia niwae NBRC 108934 DSM 45340
10 reactions and 9 genes.
The model file names no subsystems; reactions are grouped by the subsystem or pathway that their identifiers have in BiGG, VMH, KEGG or MetaCyc, so a group may be only a fragment of its pathway.

reaction | equation | compartment | EC | gene rule | PMID
AGMDA: Agmatine deaminase | Agmatine + H2O → H+ + Ammonium + N-Carbamoylputrescine | cytosol | 3.5.3.12 | - | -
CBPAH: N-carbamoylputrescine amidohydrolase | 2 H+ + 2 H2O + N-Carbamoylputrescine → Bicarbonate + Ammonium + Putrescine | cytosol | - | WP_063018741.1 | -
ALLTN: Allantoinase | Allantoin + H2O → Allantoate + H+ | cytosol | 3.5.2.5 | WP_063017524.1 | -
H2CO3D: Carboxylic acid dissociation | CO2 + H2O ⇌ Carbonic acid | cytosol | - | WP_063022306.1 or WP_063024583.1 | -
NODOx: Nitric oxide dioxygenase | NADH + 2 Nitric oxide + 2 O2 → H+ + NAD+ + 2 Nitrate | cytosol | 1.14.12.17 | WP_063021021.1 | -
NAR_syn: Ferredoxin-nitrate reductase | 2 H+ + Nitrate + 2 Reduced ferredoxin → H2O + Nitrite + 2 Oxidized ferredoxin | cytosol | 1.7.7.2 | WP_063017492.1 | -
NTRIRx: Nitrite reductase (NADH) | 4 H+ + 3 NADH + Nitrite → H2O + 3 NAD+ + Ammonium hydroxide | cytosol | - | WP_063022584.1 and WP_063024273.1 and WP_063024275.1 | -
NTRIRy: Nitrite reductase (NADPH) | 4 H+ + 3 NADPH + Nitrite → H2O + 3 NADP+ + Ammonium hydroxide | cytosol | 1.7.1.4 | WP_063022584.1 and WP_063024273.1 and WP_063024275.1 | -
NODOy: Nitric oxide dioxygenase | NADPH + 2 Nitric oxide + 2 O2 → H+ + NADP+ + 2 Nitrate | cytosol | 1.14.12.17 | WP_063021021.1 | -
UGLYCH: Ureidoglycolate hydrolase | 2 H+ + H2O + (-)-Ureidoglycolate → CO2 + Glyoxylate + 2 Ammonium | cytosol | 3.5.3.19 | - | -

Genes: WP_063017524.1, WP_063018741.1, WP_063022306.1, WP_063024583.1, WP_063017492.1, WP_063021021.1, WP_063022584.1, WP_063024273.1, WP_063024275.1